Gluconeogenesis in Allosphingosinicella ginsenosidimutans

Class: Carbohydrate biosynthesis. Proteins placed by automatic annotation (unreviewed entries).

Member: glucose-6-phosphate isomerase (EC 5.3.1.9). Genes: pgi (FRZ32_10855, A0A5C6TUP5)
  alpha-D-glucose 6-phosphate = beta-D-fructose 6-phosphate [RHEA:11816]
Member: triose-phosphate isomerase (EC 5.3.1.1). Genes: tpiA (FRZ32_13510, A0A5C6TXU6)
  D-glyceraldehyde 3-phosphate = dihydroxyacetone phosphate [RHEA:18585]
Member: phosphoenolpyruvate carboxykinase (ATP) (EC 4.1.1.49). Genes: pckA (FRZ32_12415, A0A5C6TVW9)
  oxaloacetate + ATP = phosphoenolpyruvate + ADP + CO2 [RHEA:18617]
